AMP biosynthesis via salvage pathway in Fonsecaea pedrosoi CBS 271.37

Class: Purine metabolism. Proteins placed by automatic annotation (unreviewed entries).

Sub-pathway: AMP from adenine
Step 1 of 1: adenine phosphoribosyltransferase (EC 2.4.2.7). Genes: Z517_07655 (A0A0D2EU99)
  AMP + diphosphate = 5-phospho-alpha-D-ribose 1-diphosphate + adenine [RHEA:16609]

Sub-pathway: AMP from adenosine
Step 1 of 1: adenosine kinase (EC 2.7.1.20). Genes: Z517_10753 (A0A0D2G5W7)
  adenosine + ATP = AMP + ADP + H(+) [RHEA:20824]
